Pathway: Phenylalanine, tyrosine and tryptophan biosynthesis - Ancylobacter polymorphus
KEGG pathway apol00400
Organism: Ancylobacter polymorphus (Prokaryotes > Bacteria > Alphaproteobacteria > Ancylobacter)
Projected from a reference pathway through KEGG orthologs, so not all of it need apply to this organism.
Class: Metabolism > Amino acid metabolism

## Shikimate pathway, phosphoenolpyruvate + erythrose-4P => chorismate (module M00022, complete in this genome)
1) Phosphoenolpyruvate + D-Erythrose 4-phosphate => 2-Dehydro-3-deoxy-D-arabino-heptonate 7-phosphate. Phosphoenolpyruvate + D-Erythrose 4-phosphate + H2O <=> 2-Dehydro-3-deoxy-D-arabino-heptonate 7-phosphate + Orthophosphate (R01826, EC 2.5.1.54). Catalysed by 3-deoxy-7-phosphoheptulonate synthase: K9D25_19445.
2) 2-Dehydro-3-deoxy-D-arabino-heptonate 7-phosphate => 3-Dehydroquinate. 2-Dehydro-3-deoxy-D-arabino-heptonate 7-phosphate <=> 3-Dehydroquinate + Orthophosphate (R03083, EC 4.2.3.4). Catalysed by 3-dehydroquinate synthase: aroB (K9D25_10670).
3) 3-Dehydroquinate <=> 3-Dehydroshikimate. 3-Dehydroquinate <=> 3-Dehydroshikimate + H2O (R03084, EC 4.2.1.10). Catalysed by 3-dehydroquinate dehydratase II: K9D25_00905, aroQ (K9D25_18265).
4) 3-Dehydroshikimate <=> Shikimate. Shikimate + NADP+ <=> 3-Dehydroshikimate + NADPH + H+ (R02413, EC 1.1.1.25). Catalysed by shikimate dehydrogenase: K9D25_05825.
5) Shikimate => Shikimate 3-phosphate. ATP + Shikimate <=> ADP + Shikimate 3-phosphate (R02412, EC 2.7.1.71). Catalysed by shikimate kinase: K9D25_10675.
6) Shikimate 3-phosphate <=> 5-O-(1-Carboxyvinyl)-3-phosphoshikimate. Phosphoenolpyruvate + Shikimate 3-phosphate <=> Orthophosphate + 5-O-(1-Carboxyvinyl)-3-phosphoshikimate (R03460, EC 2.5.1.19). Catalysed by 3-phosphoshikimate 1-carboxyvinyltransferase: aroA (K9D25_05575).
7) 5-O-(1-Carboxyvinyl)-3-phosphoshikimate => Chorismate. 5-O-(1-Carboxyvinyl)-3-phosphoshikimate <=> Chorismate + Orthophosphate (R01714, EC 4.2.3.5). Catalysed by chorismate synthase: aroC (K9D25_03420).

## Tryptophan biosynthesis, chorismate => tryptophan (module M00023, complete in this genome)
1) Chorismate => Anthranilate. Chorismate + Ammonia <=> Anthranilate + Pyruvate + H2O (R00985, EC 4.1.3.27). Catalysed by anthranilate synthase component I: trpE (K9D25_15090); anthranilate synthase component II: K9D25_15085. Alternatively: Chorismate + L-Glutamine <=> Anthranilate + Pyruvate + L-Glutamate (R00986, EC 4.1.3.27). Catalysed by anthranilate synthase component I: trpE; anthranilate synthase component II: K9D25_15085.
2) Anthranilate <=> N-(5-Phospho-D-ribosyl)anthranilate. N-(5-Phospho-D-ribosyl)anthranilate + Diphosphate <=> Anthranilate + 5-Phospho-alpha-D-ribose 1-diphosphate (R01073, EC 2.4.2.18). Catalysed by anthranilate phosphoribosyltransferase: trpD (K9D25_15080).
3) N-(5-Phospho-D-ribosyl)anthranilate <=> 1-(2-Carboxyphenylamino)-1-deoxy-D-ribulose 5-phosphate (R03509, EC 5.3.1.24). Catalysed by phosphoribosylanthranilate isomerase: K9D25_05160.
4) 1-(2-Carboxyphenylamino)-1-deoxy-D-ribulose 5-phosphate <=> Indoleglycerol phosphate. 1-(2-Carboxyphenylamino)-1-deoxy-D-ribulose 5-phosphate <=> Indoleglycerol phosphate + CO2 + H2O (R03508, EC 4.1.1.48). Catalysed by indole-3-glycerol phosphate synthase: trpC (K9D25_15075).
5) Indoleglycerol phosphate <=> L-Tryptophan. L-Serine + Indoleglycerol phosphate <=> L-Tryptophan + D-Glyceraldehyde 3-phosphate + H2O (R02722, EC 4.2.1.20). Catalysed by tryptophan synthase alpha chain: trpA (K9D25_05170); tryptophan synthase beta chain: trpB (K9D25_05165).

## Further reactions
- Prephenate => Phenylpyruvate. Prephenate <=> Phenylpyruvate + H2O + CO2 (R01373, EC 4.2.1.51). Catalysed by prephenate dehydratase: K9D25_11150.
- Phenylpyruvate <=> L-Phenylalanine. L-Phenylalanine + 2-Oxoglutarate <=> Phenylpyruvate + L-Glutamate (R00694, EC 2.6.1.1, 2.6.1.9). Catalysed by aspartate aminotransferase: K9D25_13075; histidinol-phosphate aminotransferase: hisC (K9D25_07300).
- Prephenate <=> 3-(4-Hydroxyphenyl)pyruvate. Prephenate + NAD+ <=> 3-(4-Hydroxyphenyl)pyruvate + CO2 + NADH + H+ (R01728, EC 1.3.1.12). Catalysed by cyclohexadieny/prephenate dehydrogenase: K9D25_07305.
- 3-(4-Hydroxyphenyl)pyruvate <=> L-Tyrosine. L-Tyrosine + 2-Oxoglutarate <=> 3-(4-Hydroxyphenyl)pyruvate + L-Glutamate (R00734, EC 2.6.1.1, 2.6.1.9). Catalysed by aspartate aminotransferase: K9D25_13075; histidinol-phosphate aminotransferase: hisC.
- L-Arogenate => L-Tyrosine. L-Arogenate + NAD+ <=> L-Tyrosine + CO2 + NADH + H+ (R00732, EC 1.3.1.43). Catalysed by cyclohexadieny/prephenate dehydrogenase: K9D25_07305.
- L-Arogenate => L-Phenylalanine. L-Arogenate <=> L-Phenylalanine + H2O + CO2 (R00691, EC 4.2.1.51). Catalysed by prephenate dehydratase: K9D25_11150.
- Indoleglycerol phosphate <=> Indole. Indoleglycerol phosphate <=> Indole + D-Glyceraldehyde 3-phosphate (R02340, EC 4.2.1.20). Catalysed by tryptophan synthase alpha chain: trpA; tryptophan synthase beta chain: trpB.
- Indole => L-Tryptophan. L-Serine + Indole <=> L-Tryptophan + H2O (R00674, EC 4.2.1.20). Catalysed by tryptophan synthase alpha chain: trpA; tryptophan synthase beta chain: trpB.

## Modules complete in this genome
- Shikimate pathway, phosphoenolpyruvate + erythrose-4P => chorismate (M00022)
- Tryptophan biosynthesis, chorismate => tryptophan (M00023)
